Pathway: Monobactam biosynthesis - Kingella kingae
KEGG pathway kki00261
Organism: Kingella kingae (Prokaryotes > Bacteria > Betaproteobacteria > Kingella)
Projected from a reference pathway through KEGG orthologs, so not all of it need apply to this organism.
Only part of this genome's gene assignments is listed here.
Class: Metabolism > Biosynthesis of other secondary metabolites

[Reactions]
- L-Aspartate => 4-Phospho-L-aspartate. ATP + L-Aspartate <=> ADP + 4-Phospho-L-aspartate (R00480, EC 2.7.2.4). Catalysed by aspartate kinase: lysC (KKKWG1_1347).
- Pyruvate + L-Aspartate 4-semialdehyde => (2S,4S)-4-Hydroxy-2,3,4,5-tetrahydrodipicolinate. L-Aspartate 4-semialdehyde + Pyruvate <=> (2S,4S)-4-Hydroxy-2,3,4,5-tetrahydrodipicolinate + H2O (R10147, EC 4.3.3.7). Catalysed by 4-hydroxy-tetrahydrodipicolinate synthase: dapA (KKKWG1_1495).
- (2S,4S)-4-Hydroxy-2,3,4,5-tetrahydrodipicolinate => 2,3,4,5-Tetrahydrodipicolinate. 2,3,4,5-Tetrahydrodipicolinate + NAD+ + H2O <=> (2S,4S)-4-Hydroxy-2,3,4,5-tetrahydrodipicolinate + NADH + H+ (R04198, EC 1.17.1.8). Catalysed by 4-hydroxy-tetrahydrodipicolinate reductase: dapB (KKKWG1_2015).
- (2S,4S)-4-Hydroxy-2,3,4,5-tetrahydrodipicolinate => 2,3,4,5-Tetrahydrodipicolinate. 2,3,4,5-Tetrahydrodipicolinate + NADP+ + H2O <=> (2S,4S)-4-Hydroxy-2,3,4,5-tetrahydrodipicolinate + NADPH + H+ (R04199, EC 1.17.1.8). Catalysed by 4-hydroxy-tetrahydrodipicolinate reductase: dapB.

[Other genes on the map]
- asd (KKKWG1_0022): aspartate-semialdehyde dehydrogenase, NAD(P)-binding [K00133; EC 1.2.1.11]
